AGORA2 Coprobacillus sp 29 1: Pyruvate metabolism
Organism: Coprobacillus sp 29 1
15 reactions and 23 genes.

1. aldehyde dehydrogenase (aminoacetaldehyde, nad[c]) (AACGLYDH), EC 1.2.1.3
   Aminoacetaldehyde + H2O + NAD+ ⇌ Glycine + 2 H+ + NADH  (cytosol)
   Genes: 469596.3.peg.1896

2. acetaldehyde dehydrogenase (acetylating) (ACALD), EC 1.2.1.10
   Acetaldehyde + CoA + NAD+ ⇌ Acetyl-CoA + H+ + NADH  (cytosol)
   Genes: 469596.3.peg.3004

3. Acetyl-CoA:carbon-dioxide ligase (ADP-forming) (ACCOACL), EC 6.4.1.2
   Acetyl-CoA + Carboxybiotin-carboxyl-carrier protein → Holocarboxylase (biotin covalent bound to Lys residue of apoC) + Malonyl-CoA  (cytosol)
   Genes: 469596.3.peg.940 and 469596.3.peg.941

4. Pyruvate-flavodoxin oxidoreductase (EC 1.2.7.-) (POR4), EC 1.2.7.1
   Acetyl-CoA + CO2 + Reduced ferredoxin ⇌ CoA + Oxidized ferredoxin + H+ + Pyruvate  (cytosol)
   Genes: 469596.3.peg.2389

5. pyruvate formate lyase (PFL), EC 2.3.1.54
   CoA + Pyruvate → Acetyl-CoA + Formate  (cytosol)
   Genes: (469596.3.peg.1597 and 469596.3.peg.1598) or (469596.3.peg.1656 and 469596.3.peg.1657) or (469596.3.peg.3109 and 469596.3.peg.3110)

6. phosphotransacetylase (PTAr), EC 2.3.1.8
   Acetyl-CoA + phosphate ⇌ Acetyl phosphate + CoA  (cytosol)

7. acetate kinase (ACKr), EC 2.7.2.1
   Acetate + ATP ⇌ Acetyl phosphate + ADP  (cytosol)
   Genes: 469596.3.peg.3563 or 469596.3.peg.367

8. alcohol dehydrogenase (glycerol) (ALCD19), EC 1.1.1.1
   D-Glyceraldehyde + H+ + NADH ⇌ Glycerol + NAD+  (cytosol)
   Genes: 469596.3.peg.1727 or 469596.3.peg.3004

9. alcohol dehydrogenase (butanol) (ALCD4), EC 1.1.1.-
   butanol + NAD+ ⇌ Butanal + H+ + NADH  (cytosol)
   Genes: 469596.3.peg.268 or 469596.3.peg.2714

10. L-Lactate dehydrogenase, irreversible (L_LACD)
   2 Ferricytochrome c + L-lactate → 2 Ferrocytochrome C + 2 H+ + Pyruvate  (cytosol)
   Genes: 469596.3.peg.1105 or 469596.3.peg.1433 or 469596.3.peg.1974

11. L-Lactate dehydrogenase (ubiquinone) (L_LACD2), EC 1.1.2.3
   L-lactate + Ubiquinone-8 → Pyruvate + Ubiquinol-8  (cytosol)
   Genes: 469596.3.peg.1105 or 469596.3.peg.1433 or 469596.3.peg.1974

12. L-Lactate dehydrogenase (menaquinone) (L_LACD3), EC 1.1.2.3
   L-lactate + Menaquinone 8 → Menaquinol 8 + Pyruvate  (cytosol)
   Genes: 469596.3.peg.1105 or 469596.3.peg.1433 or 469596.3.peg.1974

13. Malic Enzyme (NADP) (ME2), EC 1.1.1.40
   L-malate + NADP+ → CO2 + NADPH + Pyruvate  (cytosol)
   Genes: 469596.3.peg.2415 and 469596.3.peg.2416

14. Methylglyoxal Synthase (MGSA), EC 4.2.3.3
   Dihydroxyacetone phosphate → methylglyoxal + phosphate  (cytosol)
   Genes: 469596.3.peg.959

15. Lactoylglutathione Lyase (LGTHL), EC 4.4.1.5
   Reduced glutathione + methylglyoxal → (R)-S-lactoylglutathionate(1-)  (cytosol)
   Genes: 469596.3.peg.2422

Genes: 469596.3.peg.1896, 469596.3.peg.3004, 469596.3.peg.940, 469596.3.peg.941, 469596.3.peg.3563, 469596.3.peg.367, 469596.3.peg.1727, 469596.3.peg.268, 469596.3.peg.2714, 469596.3.peg.2422, 469596.3.peg.1105, 469596.3.peg.1433, 469596.3.peg.1974, 469596.3.peg.2415, 469596.3.peg.2416, 469596.3.peg.959, 469596.3.peg.1597, 469596.3.peg.1598, 469596.3.peg.1656, 469596.3.peg.1657, 469596.3.peg.3109, 469596.3.peg.3110, 469596.3.peg.2389